Polyamine metabolism > putrescine biosynthesis > plastidial/nuclear pathway > N-carbamoylputrescine amidohydrolase
Triticum dicoccoides, MapMan bin assignment (PLAZA 5.0)

Identifier: 8.1.1.3
Parent bin: Polyamine metabolism > putrescine biosynthesis > plastidial/nuclear pathway

Genes assigned to this bin (2):
- TRIDC5AG003460
- TRIDC5BG003290
